# Coenzyme metabolism > coenzyme A biosynthesis > phosphopantetheine adenylyl transferase

Organism: Asparagus officinalis
Source: MapMan bin assignment (PLAZA 5.0)

Genes assigned to this bin (1):
- evm.TU.AsparagusV1_01.747.V1.1

Identifier: 7.4.5
Parent bin: Coenzyme metabolism > coenzyme A biosynthesis
